Cytoskeleton organisation > microfilament network > actin polymerisation > formin actin filament elongation factor activities
Pisum sativum, MapMan bin assignment (PLAZA 5.0)

Identifier: 20.2.2.6
Parent bin: Cytoskeleton organisation > microfilament network > actin polymerisation
Child terms with annotated genes: Cytoskeleton organisation > microfilament network > actin polymerisation > formin actin filament elongation factor activities > group-I formin (14); Cytoskeleton organisation > microfilament network > actin polymerisation > formin actin filament elongation factor activities > group-II formin (10)

Cytoskeleton organisation > microfilament network > actin polymerisation > formin actin filament elongation factor activities > group-I formin (14):
- Psat0s2917g0120
- Psat2g114160
- Psat2g170920
- Psat3g100680
- Psat4g082160
- Psat4g128240
- Psat4g159640
- Psat5g249680
- Psat5g265840
- Psat5g289840
- Psat6g150640
- Psat7g119120
- Psat7g136440
- Psat7g197920

Cytoskeleton organisation > microfilament network > actin polymerisation > formin actin filament elongation factor activities > group-II formin (10):
- Psat0s2845g0160
- Psat1g174840
- Psat2g081320
- Psat2g142600
- Psat4g009240
- Psat4g049080
- Psat5g199280
- Psat5g254880
- Psat6g026760
- Psat6g217720
